A KEGG organism pathway
Organism: Microbacter sp. GSS18 (Prokaryotes > Bacteria > Bacteroidota > Microbacter)
Genes are placed on KEGG's reference pathway by orthology. The organism may not use every step.

Reaction sequence 1:
(1) L-Aspartate => Iminoaspartate. L-Aspartate + Oxygen <=> Iminoaspartate + Hydrogen peroxide (R00481, EC 1.4.3.16). Catalysed by L-aspartate oxidase: nadB (P0L94_02770).
(2) Iminoaspartate => Quinolinate. Quinolinate + 2 H2O + Orthophosphate <=> Iminoaspartate + Glycerone phosphate (R04292, EC 2.5.1.72). Catalysed by quinolinate synthase: nadA (P0L94_02775).
(3) Quinolinate => Nicotinate D-ribonucleotide. Nicotinate D-ribonucleotide + Diphosphate + CO2 <=> Quinolinate + 5-Phospho-alpha-D-ribose 1-diphosphate (R03348, EC 2.4.2.19). Catalysed by nicotinate-nucleotide pyrophosphorylase (carboxylating): nadC (P0L94_02765).
(4) Nicotinate D-ribonucleotide <=> Deamino-NAD+. ATP + Nicotinate D-ribonucleotide <=> Diphosphate + Deamino-NAD+ (R03005, EC 2.7.7.18). Catalysed by nicotinate-nucleotide adenylyltransferase: nadD (P0L94_04425).
(5) Deamino-NAD+ => NAD+. ATP + Deamino-NAD+ + L-Glutamine + H2O <=> AMP + Diphosphate + NAD+ + L-Glutamate (R00257, EC 6.3.5.1). Catalysed by NAD+ synthase (glutamine-hydrolysing): P0L94_17440.

Further reactions:
  Maleamate => Maleic acid. Maleic acid + Ammonia <=> Maleamate + H2O (R03540, EC 3.5.1.107). Catalysed by maleamate amidohydrolase: P0L94_10255.
  Maleic acid <=> Fumarate (R01087, EC 5.2.1.1). Catalysed by maleate isomerase: P0L94_10235.
  Succinate semialdehyde => Succinate. Succinate semialdehyde + NAD+ + H2O <=> Succinate + NADH + H+ (R00713, EC 1.2.1.16). Catalysed by succinate-semialdehyde dehydrogenase / glutarate-semialdehyde dehydrogenase: P0L94_09415, P0L94_16110, P0L94_18565.
  Succinate semialdehyde => Succinate. Succinate semialdehyde + NADP+ + H2O <=> Succinate + NADPH + H+ (R00714, EC 1.2.1.16, 1.2.1.79). Catalysed by succinate-semialdehyde dehydrogenase / glutarate-semialdehyde dehydrogenase: P0L94_09415, P0L94_16110, P0L94_18565.
  Nicotinate D-ribonucleotide <=> Nicotinate. Nicotinate D-ribonucleotide + Diphosphate + ADP + Orthophosphate <=> Nicotinate + 5-Phospho-alpha-D-ribose 1-diphosphate + ATP + H2O + H+ (R01724, EC 6.3.4.21). Catalysed by nicotinate phosphoribosyltransferase: P0L94_03190.
  Nicotinate D-ribonucleotide => Nicotinate D-ribonucleoside. Nicotinate D-ribonucleotide + H2O <=> Nicotinate D-ribonucleoside + Orthophosphate (R03346, EC 3.1.3.5). Catalysed by 5'-nucleotidase: P0L94_18460; 5'-nucleotidase: P0L94_13300.
  Nicotinate D-ribonucleoside <=> Nicotinate. Nicotinate D-ribonucleoside + Orthophosphate <=> Nicotinate + alpha-D-Ribose 1-phosphate + H+ (R02295, EC 2.4.2.1). Catalysed by purine-nucleoside phosphorylase: P0L94_07980, P0L94_09135; purine-nucleoside phosphorylase: deoD (P0L94_16260).
  Deamino-NAD+ => Nicotinate D-ribonucleotide. Deamino-NAD+ + H2O <=> AMP + Nicotinate D-ribonucleotide (R03004, EC 3.6.1.22). Catalysed by NAD+ diphosphatase: nudC (P0L94_03060).
  Nicotinamide => Nicotinate. Nicotinamide + H2O <=> Nicotinate + Ammonia (R01268, EC 3.5.1.19). Catalysed by nicotinamidase/pyrazinamidase: P0L94_01410.
  NAD+ => Nicotinamide D-ribonucleotide. NAD+ + H2O <=> AMP + Nicotinamide D-ribonucleotide (R00103, EC 3.6.1.22). Catalysed by NAD+ diphosphatase: nudC.
  Nicotinamide D-ribonucleotide <=> NAD+. ATP + Nicotinamide D-ribonucleotide <=> Diphosphate + NAD+ (R00137, EC 2.7.7.18). Catalysed by nicotinate-nucleotide adenylyltransferase: nadD.
  NAD+ => NADP+. ATP + NAD+ <=> ADP + NADP+ (R00104, EC 2.7.1.23). Catalysed by NAD+ kinase: P0L94_06670.
  NAD+ => Nicotinamide. NAD+ + Histone N6-acetyl-L-lysine + H2O <=> Nicotinamide + Histone-L-lysine + O-Acetyl-ADP-ribose + H+ (R10633, EC 2.3.1.286). Catalysed by NAD-dependent protein deacetylase/lipoamidase: P0L94_02070.
  NAD+ => Nicotinamide. NAD+ + Protein N6-acetyl-L-lysine + H2O <=> Nicotinamide + Protein lysine + O-Acetyl-ADP-ribose + H+ (R10634, EC 2.3.1.286). Catalysed by NAD-dependent protein deacetylase/lipoamidase: P0L94_02070.
  NAD+ <=> NADP+. NADPH + NAD+ + H+ <=> NADP+ + NADH + H+ (R13176, EC 7.1.1.1). Catalysed by proton-translocating NAD(P)+ transhydrogenase subunit alpha: P0L94_13345; proton-translocating NAD(P)+ transhydrogenase subunit beta: pntB (P0L94_13350).
  Nicotinamide D-ribonucleotide => Nicotinate D-ribonucleotide. Nicotinamide D-ribonucleotide + H2O <=> Nicotinate D-ribonucleotide + Ammonia (R02322, EC 3.5.1.42). Catalysed by nicotinamide-nucleotide amidase: P0L94_07025.
  Nicotinamide D-ribonucleotide => Nicotinamide-beta-riboside. Nicotinamide D-ribonucleotide + H2O <=> Nicotinamide-beta-riboside + Orthophosphate (R02323, EC 3.1.3.5). Catalysed by 5'-nucleotidase: P0L94_18460; 5'-nucleotidase: P0L94_13300.
  Nicotinamide-beta-riboside <=> Nicotinamide. Nicotinamide-beta-riboside + Orthophosphate <=> Nicotinamide + alpha-D-Ribose 1-phosphate (R02294, EC 2.4.2.1). Catalysed by purine-nucleoside phosphorylase: P0L94_07980, P0L94_09135; purine-nucleoside phosphorylase: deoD.

This pathway is Nicotinate and nicotinamide metabolism - Microbacter sp. GSS18.
KEGG pathway mica00760
Class: Metabolism > Metabolism of cofactors and vitamins

Modules complete in this genome:
  NAD biosynthesis, aspartate => quinolinate => NAD (M00115)
